Galactose metabolism in Flavobacterium fluviale

Class: Carbohydrate metabolism. Proteins placed by automatic annotation (unreviewed entries).

Member: UDP-glucose--hexose-1-phosphate uridylyltransferase (EC 2.7.7.12). Genes: HYN86_05085 (A0A344LQ18)
  alpha-D-galactose 1-phosphate + UDP-alpha-D-glucose = alpha-D-glucose 1-phosphate + UDP-alpha-D-galactose [RHEA:13989]
Member: UDP-glucose 4-epimerase (EC 5.1.3.2). Genes: galE (HYN86_08110, A0A344LRM8)
  UDP-alpha-D-glucose = UDP-alpha-D-galactose [RHEA:22168]
